Menaquinone biosynthesis in Kroppenstedtia eburnea

Class: Quinol/quinone metabolism. Proteins placed by automatic annotation (unreviewed entries).

Sub-pathway: menaquinol from 1,4-dihydroxy-2-naphthoate
Step 1 of 2: 1,4-dihydroxy-2-naphthoate polyprenyltransferase (EC 2.5.1.74). Genes: menA (SAMN05421790_10417, A0A1N7L8J7)
  an all-trans-polyprenyl diphosphate + 1,4-dihydroxy-2-naphthoate + H(+) = a 2-demethylmenaquinol + CO2 + diphosphate [RHEA:26478]
Step 2 of 2: demethylmenaquinone methyltransferase (EC 2.1.1.163). Genes: menG (SAMN05421790_101205, A0A1N7IPS5)
  a 2-demethylmenaquinol + S-adenosyl-L-methionine = a menaquinol + S-adenosyl-L-homocysteine + H(+) [RHEA:42640]

Not placed at a step:
Member: o-succinylbenzoate synthase (EC 4.2.1.113). Genes: menC (SAMN05421790_1047, A0A1N7L7P5)
  (1R,6R)-6-hydroxy-2-succinyl-cyclohexa-2,4-diene-1-carboxylate = 2-succinylbenzoate + H2O [RHEA:10196]
Member: o-succinylbenzoate--CoA ligase (EC 6.2.1.26). Genes: menE (SAMN05421790_1048, A0A1N7L892)
  2-succinylbenzoate + ATP + CoA = 2-succinylbenzoyl-CoA + AMP + diphosphate [RHEA:17009]
Member: isochorismate synthase (EC 5.4.4.2). Genes: menF (SAMN05421790_10416, A0A1N7L897)
  chorismate = isochorismate [RHEA:18985]
Member: 2-succinyl-5-enolpyruvyl-6-hydroxy-3-cyclohexene-1-carboxylic-acid synthase (EC 2.2.1.9). Genes: menD (SAMN05421790_10415, A0A1N7L8P1)
  isochorismate + 2-oxoglutarate + H(+) = 5-enolpyruvoyl-6-hydroxy-2-succinyl-cyclohex-3-ene-1-carboxylate + CO2 [RHEA:25593]
Member: 2-succinyl-6-hydroxy-2,4-cyclohexadiene-1-carboxylate synthase (EC 4.2.99.20). Genes: menH (SAMN05421790_10414, A0A1N7L851)
  5-enolpyruvoyl-6-hydroxy-2-succinyl-cyclohex-3-ene-1-carboxylate = (1R,6R)-6-hydroxy-2-succinyl-cyclohexa-2,4-diene-1-carboxylate + pyruvate [RHEA:25597]
Member: 1,4-dihydroxy-2-naphthoyl-CoA synthase (EC 4.1.3.36). Genes: menB (SAMN05421790_10413, A0A1N7L866)
  2-succinylbenzoyl-CoA + H(+) = 1,4-dihydroxy-2-naphthoyl-CoA + H2O [RHEA:26562]
